Pathway: Pyrimidine metabolism - Kluyvera intermedia
KEGG pathway kie00240
Organism: Kluyvera intermedia (Prokaryotes > Bacteria > Enterobacteria > Kluyvera)
Derived from the reference map by orthology, which does not show that the pathway is active here.
Class: Metabolism > Nucleotide metabolism

[De novo pyrimidine biosynthesis, glutamine (+ PRPP) => UMP (module M00051, complete in this genome)]
Step 1: L-Glutamine => Carbamoyl phosphate. 2 ATP + L-Glutamine + HCO3- + H2O <=> 2 ADP + Orthophosphate + L-Glutamate + Carbamoyl phosphate (R00575, EC 6.3.5.5). Catalysed by carbamoyl-phosphate synthase large subunit: carB (NCTC12125_03000); carbamoyl-phosphate synthase small subunit: carA (NCTC12125_03001).
Step 2: Carbamoyl phosphate => N-Carbamoyl-L-aspartate. Carbamoyl phosphate + L-Aspartate <=> Orthophosphate + N-Carbamoyl-L-aspartate (R01397, EC 2.1.3.2). Catalysed by aspartate carbamoyltransferase catalytic subunit: pyrB (NCTC12125_03181); aspartate carbamoyltransferase regulatory subunit: pyrI (NCTC12125_03182).
Step 3: N-Carbamoyl-L-aspartate <=> (S)-Dihydroorotate. (S)-Dihydroorotate + H2O <=> N-Carbamoyl-L-aspartate (R01993, EC 3.5.2.3). Catalysed by dihydroorotase: NCTC12125_03198, pyrC_1 (NCTC12125_01839).
Step 4: (S)-Dihydroorotate <=> Orotate. (S)-Dihydroorotate + Quinone <=> Orotate + Hydroquinone (R01868, EC 1.3.5.2). Catalysed by dihydroorotate dehydrogenase: pyrD (NCTC12125_02021).
Step 5: Orotate + 5-Phospho-alpha-D-ribose 1-diphosphate <=> Orotidine 5'-phosphate. Orotidine 5'-phosphate + Diphosphate <=> Orotate + 5-Phospho-alpha-D-ribose 1-diphosphate (R01870, EC 2.4.2.10). Catalysed by orotate phosphoribosyltransferase: pyrE (NCTC12125_03921).
Step 6: Orotidine 5'-phosphate => UMP. Orotidine 5'-phosphate <=> UMP + CO2 (R00965, EC 4.1.1.23). Catalysed by orotidine-5'-phosphate decarboxylase: pyrF (NCTC12125_01597).

[Pyrimidine deoxyribonucleotide biosynthesis, UDP => dTTP (module M00938, complete in this genome)]
Step 1: UDP => dUDP. dUDP + Thioredoxin disulfide + H2O <=> Thioredoxin + UDP (R02018, EC 1.17.4.1). Catalysed by ribonucleoside-diphosphate reductase alpha chain: nrdA (NCTC12125_00433); ribonucleoside-diphosphate reductase beta chain: nrdB (NCTC12125_00432).
Step 2: dUDP <=> dUTP. ATP + dUDP <=> ADP + dUTP (R02331, EC 2.7.4.6). Catalysed by nucleoside-diphosphate kinase: ndk (NCTC12125_00203).
Step 3: dUTP => dUMP. dUTP + H2O <=> dUMP + Diphosphate (R02100, EC 3.6.1.23). Catalysed by dUTP diphosphatase: dut (NCTC12125_03923).
Step 4: dUMP => dTMP. dUMP + 5,10-Methylenetetrahydrofolate <=> Dihydrofolate + dTMP (R02101, EC 2.1.1.45). Catalysed by thymidylate synthase: thyA (NCTC12125_04845).
Step 5: dTMP => dTDP. ATP + dTMP <=> ADP + dTDP (R02094, EC 2.7.4.9). Catalysed by dTMP kinase: tmk (NCTC12125_01796).
Step 6: dTDP <=> dTTP. ATP + dTDP <=> ADP + dTTP (R02093, EC 2.7.4.6). Catalysed by nucleoside-diphosphate kinase: ndk.

[Pyrimidine ribonucleotide biosynthesis, UMP => UDP/UTP,CDP/CTP (module M00052, complete in this genome)]
Step 1: UMP <=> UDP. ATP + UMP <=> ADP + UDP (R00158, EC 2.7.4.22). Catalysed by uridylate kinase: pyrH (NCTC12125_02853).
Step 2: UDP <=> UTP. ATP + UDP <=> ADP + UTP (R00156, EC 2.7.4.6). Catalysed by nucleoside-diphosphate kinase: ndk.
Step 3: UTP => CTP. ATP + UTP + Ammonia <=> ADP + Orthophosphate + CTP (R00571, EC 6.3.4.2). Catalysed by CTP synthase: pyrG_2 (NCTC12125_04923). Alternatively: ATP + UTP + L-Glutamine + H2O <=> ADP + Orthophosphate + CTP + L-Glutamate (R00573, EC 6.3.4.2). Catalysed by CTP synthase: pyrG_2.
Step 4: CTP <=> CDP. ATP + CDP <=> ADP + CTP (R00570, EC 2.7.4.6). Catalysed by nucleoside-diphosphate kinase: ndk.

[Deoxyribonucleotide biosynthesis, ADP/GDP/CDP/UDP => dATP/dGTP/dCTP/dUTP (module M00053, complete in this genome)]
Step 1: ADP => dADP. dADP + Thioredoxin disulfide + H2O <=> Thioredoxin + ADP (R02017, EC 1.17.4.1). Catalysed by ribonucleoside-diphosphate reductase alpha chain: nrdA; ribonucleoside-diphosphate reductase beta chain: nrdB.
Step 2: dADP => dATP. ATP + dADP <=> ADP + dATP (R01137, EC 2.7.4.6). Catalysed by nucleoside-diphosphate kinase: ndk.
Step 3: New starting compound: GDP => dGDP. dGDP + Thioredoxin disulfide + H2O <=> GDP + Thioredoxin (R02019, EC 1.17.4.1). Catalysed by ribonucleoside-diphosphate reductase alpha chain: nrdA; ribonucleoside-diphosphate reductase beta chain: nrdB.
Step 4: dGDP => dGTP. ATP + dGDP <=> ADP + dGTP (R01857, EC 2.7.4.6). Catalysed by nucleoside-diphosphate kinase: ndk.
Step 5: New starting compound: CDP => dCDP. dCDP + Thioredoxin disulfide + H2O <=> Thioredoxin + CDP (R02024, EC 1.17.4.1). Catalysed by ribonucleoside-diphosphate reductase alpha chain: nrdA; ribonucleoside-diphosphate reductase beta chain: nrdB.
Step 6: dCDP <=> dCTP. ATP + dCDP <=> ADP + dCTP (R02326, EC 2.7.4.6). Catalysed by nucleoside-diphosphate kinase: ndk.
Step 7: New starting compound: UDP => dUDP. Reaction R02018 (nrdA, nrdB), as in step 1 of module M00938.
Step 8: dUDP <=> dUTP. Reaction R02331 (ndk), as in step 2 of module M00938.

[Further reactions]
- Uracil => (Z)-3-Ureidoacrylate peracid. Uracil + Reduced FMN + Oxygen <=> (Z)-3-Ureidoacrylate peracid + FMN (R09936, EC 1.14.99.46). Catalysed by flavin reductase: rutF (NCTC12125_01046).
- 3-Oxopropanoate => 3-Hydroxypropanoate. 3-Hydroxypropanoate + NADP+ <=> 3-Oxopropanoate + NADPH + H+ (R09289, EC 1.1.1.-). Catalysed by 3-hydroxy acid dehydrogenase / malonic semialdehyde reductase: ydfG (NCTC12125_01391).
- Uracil => UMP. UMP + Diphosphate <=> Uracil + 5-Phospho-alpha-D-ribose 1-diphosphate (R00966, EC 2.4.2.9). Catalysed by uracil phosphoribosyltransferase: upp (NCTC12125_00235).
- UMP => Uridine. UMP + H2O <=> Uridine + Orthophosphate (R00963, EC 3.1.3.5, 3.1.3.-). Catalysed by 5'-nucleotidase: nagD (NCTC12125_02309); 5'/3'-nucleotidase: surE (NCTC12125_04942); pyrimidine 5'-nucleotidase: yjjG (NCTC12125_03085); 5'-nucleotidase / UDP-sugar diphosphatase: ushA (NCTC12125_02531).
- Uridine => UMP. ATP + Uridine <=> ADP + UMP (R00964, EC 2.7.1.48). Catalysed by uridine kinase: udk (NCTC12125_00591).
- UMP => Uracil. UMP + H2O <=> Uracil + D-Ribose 5-phosphate (R12955, EC 3.2.2.10). Catalysed by pyrimidine/purine-5'-nucleotide nucleosidase: ygdH (NCTC12125_04906).
- Uridine => UMP. UTP + Uridine <=> UDP + UMP (R00967). Catalysed by uridine kinase: udk.
- Uridine => UMP. GTP + Uridine <=> GDP + UMP (R00968, EC 2.7.1.48). Catalysed by uridine kinase: udk.
- Uridine => UMP. ITP + Uridine <=> IDP + UMP (R00970). Catalysed by uridine kinase: udk.
- Uridine => Uracil. Uridine + H2O <=> Uracil + D-Ribose (R01080, EC 3.2.2.3, 3.2.2.8). Catalysed by pyrimidine-specific ribonucleoside hydrolase: rihA (NCTC12125_02329); non-specific riboncleoside hydrolase: rihC (NCTC12125_03006).
- Uridine <=> Uracil. Uridine + Orthophosphate <=> Uracil + alpha-D-Ribose 1-phosphate (R01876, EC 2.4.2.2, 2.4.2.3). Catalysed by uridine phosphorylase: udp (NCTC12125_03565); purine/pyrimidine-nucleoside phosphorylase: NCTC12125_02662.
- Uridine => UMP. dGTP + Uridine <=> dGDP + UMP (R01880). Catalysed by uridine kinase: udk.
- Uridine => UMP. dTTP + Uridine <=> dTDP + UMP (R02097). Catalysed by uridine kinase: udk.
- Uridine => UMP. dCTP + Uridine <=> dCDP + UMP (R02327). Catalysed by uridine kinase: udk.
- Uridine => UMP. dUTP + Uridine <=> dUDP + UMP (R02332). Catalysed by uridine kinase: udk.
- dUMP => dUDP. ATP + dUMP <=> ADP + dUDP (R02098, EC 2.7.4.9). Catalysed by dTMP kinase: tmk.
- dUMP => Deoxyuridine. dUMP + H2O <=> Deoxyuridine + Orthophosphate (R02102, EC 3.1.3.5, 3.1.3.89, 3.1.3.-). Catalysed by 5'-nucleotidase: nagD; 5'/3'-nucleotidase: surE; 5'-nucleotidase: NCTC12125_00754; 5'-deoxynucleotidase: yfbR (NCTC12125_00385); pyrimidine 5'-nucleotidase: yjjG; 5'-nucleotidase / UDP-sugar diphosphatase: ushA.
- Deoxyuridine => dUMP. ATP + Deoxyuridine <=> ADP + dUMP (R02099, EC 2.7.1.21). Catalysed by thymidine kinase: tdk (NCTC12125_01109).
- Deoxyuridine <=> Uracil. Deoxyuridine + Orthophosphate <=> Uracil + 2-Deoxy-D-ribose 1-phosphate (R02484, EC 2.4.2.3, 2.4.2.4). Catalysed by uridine phosphorylase: udp; thymidine phosphorylase: deoA (NCTC12125_03073).
- dTMP => Thymidine. dTMP + H2O <=> Thymidine + Orthophosphate (R01569, EC 3.1.3.5, 3.1.3.89, 3.1.3.-). Catalysed by 5'-nucleotidase: nagD; 5'/3'-nucleotidase: surE; 5'-nucleotidase: NCTC12125_00754; 5'-deoxynucleotidase: yfbR; pyrimidine 5'-nucleotidase: yjjG; 5'-nucleotidase / UDP-sugar diphosphatase: ushA.
- Thymidine => dTMP. ATP + Thymidine <=> ADP + dTMP (R01567, EC 2.7.1.21). Catalysed by thymidine kinase: tdk.
- dTMP => Thymine. dTMP + H2O <=> Thymine + 2-Deoxy-D-ribose 1-phosphate (R12956, EC 3.2.2.10). Catalysed by pyrimidine/purine-5'-nucleotide nucleosidase: ygdH.
- Thymidine <=> Thymine + 2-Deoxy-D-ribose 1-phosphate. Thymidine + Orthophosphate <=> Thymine + 2-Deoxy-D-ribose 1-phosphate (R01570, EC 2.4.2.2, 2.4.2.4). Catalysed by thymidine phosphorylase: deoA; purine/pyrimidine-nucleoside phosphorylase: NCTC12125_02662.
- dTTP => dTMP. dTTP + H2O <=> dTMP + Diphosphate (R11323, EC 3.6.1.9, 3.6.1.-). Catalysed by nucleoside triphosphate diphosphatase: mazG (NCTC12125_04922); nucleoside triphosphate pyrophosphatase: yhdE (NCTC12125_04386).
- UTP => UMP. UTP + H2O <=> UMP + Diphosphate (R00662, EC 3.6.1.9, 3.6.1.-). Catalysed by nucleoside triphosphate diphosphatase: mazG; nucleoside triphosphate pyrophosphatase: yhdE; UTP pyrophosphatase: NCTC12125_04539.
- UTP => dUTP. UTP + Formate <=> dUTP + CO2 + H2O (R11635, EC 1.1.98.6). Catalysed by ribonucleoside-triphosphate reductase (formate): nrdD_3 (NCTC12125_03192).
- CTP => CMP. CTP + H2O <=> CMP + Diphosphate (R00515, EC 3.6.1.65, 3.6.1.9, 3.6.1.-). Catalysed by nucleoside triphosphate diphosphatase: mazG; nucleoside triphosphate pyrophosphatase: yhdE; (d)CTP diphosphatase: nudG (NCTC12125_01678).
- CMP => Cytosine. CMP + H2O <=> Cytosine + D-Ribose 5-phosphate (R00510, EC 3.2.2.10). Catalysed by pyrimidine/purine-5'-nucleotide nucleosidase: ygdH.
- Cytosine <=> Cytidine. Cytidine + Orthophosphate <=> Cytosine + alpha-D-Ribose 1-phosphate (R02296, EC 2.4.2.2). Catalysed by purine/pyrimidine-nucleoside phosphorylase: NCTC12125_02662.
- Cytidine => CMP. ATP + Cytidine <=> ADP + CMP (R00513, EC 2.7.1.48). Catalysed by uridine kinase: udk.
- CMP => Cytidine. CMP + H2O <=> Cytidine + Orthophosphate (R00511, EC 3.1.3.5, 3.1.3.-). Catalysed by 5'-nucleotidase: nagD; 5'/3'-nucleotidase: surE; pyrimidine 5'-nucleotidase: yjjG; 5'-nucleotidase / UDP-sugar diphosphatase: ushA.
- Cytidine => CMP. UTP + Cytidine <=> UDP + CMP (R00516). Catalysed by uridine kinase: udk.
- CMP <=> CDP. ATP + CMP <=> ADP + CDP (R00512, EC 2.7.4.25). Catalysed by CMP/dCMP kinase: cmk (NCTC12125_02047).
- dCTP => dCMP. dCTP + H2O <=> dCMP + Diphosphate (R01668, EC 3.6.1.65). Catalysed by (d)CTP diphosphatase: nudG.
- dCMP => Deoxycytidine. dCMP + H2O <=> Deoxycytidine + Orthophosphate (R01664, EC 3.1.3.5, 3.1.3.89, 3.1.3.-). Catalysed by 5'-nucleotidase: nagD; 5'/3'-nucleotidase: surE; 5'-nucleotidase: NCTC12125_00754; 5'-deoxynucleotidase: yfbR; pyrimidine 5'-nucleotidase: yjjG; 5'-nucleotidase / UDP-sugar diphosphatase: ushA.
- dCMP <=> dCDP. ATP + dCMP <=> ADP + dCDP (R01665, EC 2.7.4.25). Catalysed by CMP/dCMP kinase: cmk.
- 2'-Deoxy-5-hydroxymethylcytidine-5'-diphosphate => 2'-Deoxy-5-hydroxymethylcytidine-5'-triphosphate. 2'-Deoxy-5-hydroxymethylcytidine-5'-diphosphate + ATP <=> 2'-Deoxy-5-hydroxymethylcytidine-5'-triphosphate + ADP (R00139, EC 2.7.4.6). Catalysed by nucleoside-diphosphate kinase: ndk.
- Deoxycytidine => Deoxyuridine. Deoxycytidine + H2O <=> Deoxyuridine + Ammonia (R02485, EC 3.5.4.5). Catalysed by cytidine deaminase: cdd (NCTC12125_00505).
- dCTP => dUTP. dCTP + H2O <=> dUTP + Ammonia (R02325, EC 3.5.4.13). Catalysed by dCTP deaminase: dcd (NCTC12125_00592).
- Cytidine => CMP. GTP + Cytidine <=> GDP + CMP (R00517, EC 2.7.1.48). Catalysed by uridine kinase: udk.
- Cytidine => CMP. dATP + Cytidine <=> dADP + CMP (R01548). Catalysed by uridine kinase: udk.
- Cytidine => Uridine. Cytidine + H2O <=> Uridine + Ammonia (R01878, EC 3.5.4.5). Catalysed by cytidine deaminase: cdd.
- Cytidine => CMP. dGTP + Cytidine <=> dGDP + CMP (R02091). Catalysed by uridine kinase: udk.
- Cytidine => Cytosine. Cytidine + H2O <=> Cytosine + D-Ribose (R02137, EC 3.2.2.8). Catalysed by pyrimidine-specific ribonucleoside hydrolase: rihA; non-specific riboncleoside hydrolase: rihC.
- Cytidine => CMP. dCTP + Cytidine <=> dCDP + CMP (R02371). Catalysed by uridine kinase: udk.
- Cytidine => CMP. dUTP + Cytidine <=> dUDP + CMP (R02372). Catalysed by uridine kinase: udk.
- CTP => dCTP. CTP + Formate <=> dCTP + CO2 + H2O (R11636, EC 1.1.98.6). Catalysed by ribonucleoside-triphosphate reductase (formate): nrdD_3.
- 2',3'-Cyclic UMP => 3'-UMP. 2',3'-Cyclic UMP + H2O <=> 3'-UMP (R03538, EC 3.1.4.16). Catalysed by 2',3'-cyclic-nucleotide 2'-phosphodiesterase / 3'-nucleotidase: yfkN (NCTC12125_04164), cpdB (NCTC12125_03263).
- 3'-UMP => Uridine. 3'-UMP + H2O <=> Uridine + Orthophosphate (R01877, EC 3.1.3.6). Catalysed by 2',3'-cyclic-nucleotide 2'-phosphodiesterase / 3'-nucleotidase: yfkN, cpdB; 5'/3'-nucleotidase: surE.
- 2',3'-Cyclic CMP => 3'-CMP. 2',3'-Cyclic CMP + H2O <=> 3'-CMP (R03929, EC 3.1.4.16). Catalysed by 2',3'-cyclic-nucleotide 2'-phosphodiesterase / 3'-nucleotidase: yfkN, cpdB.
- 3'-CMP => Cytidine. 3'-CMP + H2O <=> Cytidine + Orthophosphate (R02370, EC 3.1.3.6). Catalysed by 2',3'-cyclic-nucleotide 2'-phosphodiesterase / 3'-nucleotidase: yfkN, cpdB; 5'/3'-nucleotidase: surE.

[Compounds on the reference map, across all species]
UDP; DNA; RNA; CMP; CTP; L-Glutamine; UTP; Urea; beta-Alanine; UMP; Uracil; CDP; 5-Phospho-alpha-D-ribose 1-diphosphate; Carbamoyl phosphate; Thymine; Thymidine; 3-Oxopropanoate; dCMP; Orotate; Uridine; (S)-Dihydroorotate; dTDP; dTMP; dUMP; Cytosine; Malonate; 5,6-Dihydrouracil; N-Carbamoyl-L-aspartate; dCTP; dTTP; dUTP; Cytidine; Deoxyuridine; 2-Deoxy-D-ribose 1-phosphate; dCDP; Barbiturate; Deoxycytidine; 3',5'-Cyclic CMP; 3-Hydroxypropanoate; Orotidine 5'-phosphate; Pseudouridine 5'-phosphate; (R)-3-Amino-2-methylpropanoate; dUDP; 3'-UMP; Carbamate; Pseudouridine; Methylmalonate; 2',3'-Cyclic CMP; 2',3'-Cyclic UMP; 5-Methylcytosine; 3-Ureidopropionate; 5-Hydroxymethyldeoxycytidylate; 5-Methylbarbiturate; 3'-CMP; P1,P4-Bis(5'-uridyl) tetraphosphate; 2'-Deoxy-5-hydroxymethylcytidine-5'-diphosphate; 2'-Deoxy-5-hydroxymethylcytidine-5'-triphosphate; 3-Oxo-3-ureidopropanoate; (Z)-3-Ureidoacrylate peracid; (Z)-3-Peroxyaminoacrylate; Aminoacrylate; Ureidoacrylate; 3-Oxo-3-ureidoisobutyrate; (R)-5,6-Dihydrothymine; (R)-3-Ureidoisobutyrate; 3',5'-Cyclic UMP

[Modules complete in this genome]
- De novo pyrimidine biosynthesis, glutamine (+ PRPP) => UMP (M00051)
- Pyrimidine ribonucleotide biosynthesis, UMP => UDP/UTP,CDP/CTP (M00052)
- Deoxyribonucleotide biosynthesis, ADP/GDP/CDP/UDP => dATP/dGTP/dCTP/dUTP (M00053)
- Pyrimidine deoxyribonucleotide biosynthesis, UDP => dTTP (M00938)

[Related pathways]
- Pentose phosphate pathway; Arginine biosynthesis; Alanine, aspartate and glutamate metabolism; Valine, leucine and isoleucine degradation; beta-Alanine metabolism
